Acetoin degradation in Streptomyces variegatus

Class: Ketone degradation. Proteins placed by automatic annotation (unreviewed entries).

Other members. Genes: UK15_31035 (A0A0M2GKA0)
